Organism: Mus musculus (translated from human by orthology)
Evidence: text mining, prediction, high-throughput screens or automatic expansion of pathway diagrams; not curated as such by hand

Text-mined or predicted regulation:
1. Cebpa (CCAAT/enhancer-binding protein alpha) induces transcription of [this gene product] [GEREDB, PAZAR, DoRothEA confidence D; PMID 20338228]
2. Nfya (Nuclear transcription factor Y subunit alpha) induces transcription of [this gene product] [ExTRI; PMID 20338228]
3. Nr0b1 (Nuclear receptor subfamily 0 group B member 1) induces transcription of [this gene product] [ExTRI; PMID 18024509]
4. Stat5b (Signal transducer and activator of transcription 5B) induces transcription of [this gene product] [GEREDB; PMID 15471942]
5. Supt20 induces transcription of [this gene product] [ExTRI; PMID 20338228]
6. Transcription factors without a cited paper, each regulates transcription of [this gene product]: Ccnt2, E2f6, Egr1, Ep300, Gabpa, Gata1, Hdac2, Hey1, Hmgn3, Junb, Jund, Max, Myc, Rad21, Sin3a, Spi1, Tal1, Tbp, Usf1, Yy1, Zbtb7a [ENCODE-distal]; Cebpb [ENCODE-distal, RegNetwork, TRED, DoRothEA confidence D]; Ctcf, Esr1, Ets1, Fos, Gata3, Stat1, Tfap2c [PAZAR, DoRothEA confidence D]; Foxa1 [JASPAR, PAZAR, DoRothEA confidence C]; Gata2 [ENCODE-distal, PAZAR, DoRothEA confidence D]; Nfkb1, Pou2f1 [RegNetwork, TRED, DoRothEA confidence D]

Target: Akr1c20
Identifier: Q8VC77